Purine nucleoside salvage in Allorhodopirellula solitaria

Class: Purine metabolism. Proteins placed by automatic annotation (unreviewed entries).

Other members. Genes: punA_2 (CA85_19200, A0A5C5XVY9), punA_1 (CA85_00810, A0A5C5YIU7)
